EMBL GEMs Massilimaliae massiliensis Marseille P2963: Reactions with no subsystem
Organism: Massilimaliae massiliensis Marseille P2963
13 reactions and 10 genes.

- NAD+ + 1-Propanol <=> H+ + NADH + Propanal in the cytosol. Alcohol dehydrogenase (propanol) (EC 1.1.1.202), encoded by WP_077532195.1.
- NADP+ + Butanol => Butanal + H+ + NADPH in the cytosol. Alcohol dehydrogenase (butanol) NADP depnedent (EC 1.1.1, 1.1.1.-, 1.1.1.1), encoded by WP_077533568.1.
- L-Homocysteine + L-Serine => H2O + L Cystathionine in the cytosol. Cystathionine b synthase, no gene assigned.
- H2O + L Cystathionine => 2-Oxobutanoate + L-Cysteine + Ammonium in the cytosol. Cystathionine g lyase, encoded by WP_077534236.1.
- L-Cysteine + H+ + NADPH => L-Alanine + Hydrogen sulfide + NADP+ in the cytosol. Cysteine lyase (nadph), encoded by WP_077534701.1.
- 0.000215957 10-Formyltetrahydrofolate + 0.497466 L-Alanine + 0.000215957 S-Adenosyl-L-methionine + 0.286451 L-Arginine + 0.233442 L-Asparagine + 0.233442 L-Aspartate + 52.4155 ATP + 0.00504062 Calcium + 0.00504062 Chloride + 0.000557809 CoA + 9.68419e-05 Co2+ + 0.129292 CTP + 0.000686609 Cu2+ + 0.0886878 L-Cysteine + 0.0253397 DATP + 0.0261638 DCTP + 0.0261638 DGTP + 0.0253397 DTTP + 0.000215957 FAD + 0.00650293 Fe2+ + 0.00756142 Fe3+ + 0.254849 L-Glutamine + 0.254849 L-Glutamate + 0.59329 Glycine + 0.208303 GTP + 47.0666 H2O + 0.0917461 L-Histidine + 0.281354 L-Isoleucine + 0.189029 Potassium + 0.436303 L-Leucine + 0.332324 L-Lysine + 0.148832 L-Methionine + 0.00840103 Magnesium + 0.000215957 5,10-Methylenetetrahydrofolate + 0.000669178 Mn2+ + 9.68419e-05 Menaquinol 8 + 0.00177318 NAD+ + 0.000432883 NADP+ + 0.179414 L-Phenylalanine + 0.214074 L-Proline + 0.000215957 Pyridoxal 5'-phosphate + 0.000215957 Riboflavin + 0.208977 L-Serine + 0.004201 Sulfate + 0.000215957 5,6,7,8-Tetrahydrofolate + 0.000215957 Thiamine diphosphate + 0.245675 L-Threonine + 0.0550478 L-Tryptophan + 0.133541 L-Tyrosine + 0.0968419 Undecaprenyl-diphospho-N-acetylmuramoyl-(N-acetylglucosamine)-L-ala-D-glu-meso-2,6-diaminopimeloyl-D-ala-D-ala + 0.139553 UTP + 0.409798 L-Valine + 0.000330231 Zinc => 52.2462 ADP + 52.2462 H+ + 52.242 Phosphate + 0.749462 Diphosphate in the cytosol. Biomass reaction, no gene assigned.
- 2 Reduced glutathione + S-Sulfo-L-cysteine <=> L-Cysteine + Oxidized glutathione + H+ + Sulfite in the cytosol. SCYSSL, no gene assigned.
- (S)-2-Acetolactate + H+ + NADPH => (R)-2,3-Dihydroxy-3-methylbutanoate + NADP+ in the cytosol. Acetohydroxy acid isomeroreductase (EC 1.1.1.86), encoded by WP_077532568.1.
- 3-Phospho-D-glycerate <=> D-Glycerate 2-phosphate in the cytosol. Phosphoglycerate mutase (EC 5.4.2.12), encoded by WP_077533249.1 or WP_077534018.1.
- L-Glutamate + N-Succinyl-2-L-amino-6-oxoheptanedioate => 2-Oxoglutarate + N-Succinyl-LL-2,6-diaminoheptanedioate in the cytosol. Succinyldiaminopimelate transaminase (EC 2.6.1.17), no gene assigned.
- 2 S-Adenosyl-L-methionine + Coproporphyrinogen III + 2 NADPH + 2 Ferredoxin (oxidized form 4:2) => 2 CO2 + 2 5'-Deoxyadenosine + 2 H+ + 2 L-Methionine + 2 NADP+ + Protoporphyrinogen IX + 2 Ferredoxin (reduced form 4:2) in the cytosol. Oxygen Independent coproporphyrinogen-III oxidase, encoded by WP_077533787.1.
- H+ + NADH + 2 NADP+ + Ferredoxin (reduced form 4:2) => NAD+ + 2 NADPH + Ferredoxin (oxidized form 4:2) in the cytosol. Ferredoxin : nadp reductase, encoded by WP_077534595.1.
- CoA + Pyruvate + Ferredoxin (oxidized form 4:2) <=> Acetyl-CoA + CO2 + H+ + Ferredoxin (reduced form 4:2) in the cytosol. Pyruvate synthase, encoded by WP_077532669.1.